# Toll-like receptor signaling pathway - Setaria viridis (green foxtail)
KEGG pathway svs04620
Organism: Setaria viridis (green foxtail) (Eukaryotes > Plants > Monocots > Grass family)
Projected from a reference pathway through KEGG orthologs, so not all of it need apply to this organism.
Only part of this genome's gene assignments is listed here.
Class: Organismal Systems > Immune system

Genes:
  117849628: mitogen-activated protein kinase kinase 1 [K04368; EC 2.7.12.2]
  117857006: mitogen-activated protein kinase kinase 1 [K04368; EC 2.7.12.2]
  117839186: rac-like GTP-binding protein 3 [K04392]
